Methylglyoxal degradation in Novosphingobium umbonatum

Class: Secondary metabolite metabolism. Proteins placed by automatic annotation (unreviewed entries).

Sub-pathway: (R)-lactate from methylglyoxal
Step 2 of 2: hydroxyacylglutathione hydrolase (EC 3.1.2.6). Genes: gloB (EOE18_14270, A0A437N1D5)
  an S-(2-hydroxyacyl)glutathione + H2O = a 2-hydroxy carboxylate + glutathione + H(+) [RHEA:21864]
